5-Oxoprolinuria (SMP0125615)

Organism: Homo sapiens
Category: Metabolite Pathway / Disease

Description:
5-Oxoprolinuria (5-Oxoprolinase deficiency) is a result of a defect in the gamma-glutamyl cycle due to either 5-oxoprolinase or glutathione synthetase deficiency. In the case of glutathione synthetase deficiency, the glycine is not incorporated into gamma-glutamylcysteine. In the case of 5-oxoprolinase, however, pyroglutamic acid accumulates. Symptoms include anemia, mental retardation, metabolic acidosis, respiratory distress and urolithiasis.

Reactions among these elements:
1. (5-L-Glutamyl)-L-amino acid => Pyroglutamic acid + L-Amino acid; catalyst: Gamma-glutamylcyclotransferase (GGCT)
2. Adenosine triphosphate + Pyroglutamic acid + 2 Water => Adenosine diphosphate + Phosphoric acid + L-Glutamic acid; catalyst: 5-oxoprolinase (OPLAH)
3. Adenosine triphosphate + L-Glutamic acid + L-Cysteine => Adenosine diphosphate + Phosphoric acid + γ-Glutamylcysteine; catalyst: Glutamate--cysteine ligase (GCLC, GCLM)
4. γ-Glutamylcysteine => L-Cysteine + Pyroglutamic acid; catalyst: Gamma-glutamylcyclotransferase (GGCT)
5. Adenosine triphosphate + γ-Glutamylcysteine + Glycine => Adenosine diphosphate + Phosphoric acid + Glutathione; catalyst: Glutathione synthetase (GSS)
6. Glutathione + L-amino acid => (5-L-Glutamyl)-L-amino acid  + Cysteinylglycine; catalyst: Gamma-glutamyltransferase 6 (GGT6)
7. (5-L-Glutamyl)-L-amino acid  => Pyroglutamic acid + L-amino acid; catalyst: Gamma-glutamylcyclotransferase (GGCT)
8. Cysteinylglycine + Water => L-Cysteine + Glycine; catalyst: Aminopeptidase N (ANPEP), Caspase-7 (CASP7)
9. γ-Glutamylcysteine + Adenosine triphosphate + Glycine => Glutathione + Adenosine diphosphate + Phosphate; catalyst: Glutathione synthetase (GSS), glutathione synthetase, Glutathione Synthetase
10. 2 Glutathione + Hydrogen peroxide => Oxidized glutathione + 2 Water; catalyst: Glutathione peroxidase 1 (GPX1)
11. Oxidized glutathione + NADPH <=> 2 Glutathione + NADP; catalyst: Glutathione reductase, mitochondrial (GSR)
12. Bromomethane + Glutathione => Hydrogen bromide + S-(methyl)glutathione; catalyst: Glutathione S-transferase omega-2 (GSTO2)
13. S-(methyl)glutathione + Water => L-Glutamic acid + Methyl-S-Cysteinylglycine; catalyst: Gamma-glutamyltransferase 6 (GGT6)
14. Methyl-S-Cysteinylglycine + Water => Methyl-S-cystein + Glycine; catalyst: Aminopeptidase N (ANPEP), Caspase-7 (CASP7)

Proteins:
Mitochondrial 2-oxoglutarate/malate carrier protein (SLC25A11, Q02978); Glutathione synthetase (GSS, P48637); Gamma-glutamyltransferase 6 (GGT6, Q6P531); Aminopeptidase N (ANPEP, P15144); Caspase-7 (CASP7, P55210); Glutamate--cysteine ligase catalytic subunit (GCLC, P48506); Glutamate--cysteine ligase regulatory subunit (GCLM, P48507); 5-oxoprolinase (OPLAH, O14841); Gamma-glutamylcyclotransferase (GGCT, O75223); Glutathione reductase, mitochondrial (GSR, P00390); Glutathione peroxidase 1 (GPX1, P07203); Glutathione S-transferase omega-2 (GSTO2, Q9H4Y5)

Compounds and other labels in the diagram:
(5-L-Glutamyl)-L-amino acid ; Adenosine diphosphate; Adenosine triphosphate; Bromomethane; Cysteinylglycine; FAD; Glutathione; Glycine; Hydrogen bromide; Hydrogen peroxide; Hypotaurine; L-amino acid; L-Cysteine; L-Glutamic acid; Methyl-S-cystein; Methyl-S-Cysteinylglycine; NADP; NADPH; Oxidized glutathione; Phosphoric acid; Pyroglutamic acid; S-(methyl)glutathione; Taurine; Water; Zinc (II) ion; γ-Glutamylcysteine

References:
PMID 1770788, PMID 15717202, PMID 874680, PMID 15990954, PMID 22995213, PMID 9875551, PMID 3890714, PMID 3053703, PMID 23206830, PMID 7646467, PMID 19672693, PMID 14702039, PMID 15489334, PMID 18357469